Pathway: Styrene degradation - Microbacterium invictum
KEGG pathway minv00643
Organism: Microbacterium invictum (Prokaryotes > Bacteria > Actinomycetota > Microbacterium)
Genes are placed on KEGG's reference pathway by orthology. The organism may not use every step.
Class: Metabolism > Xenobiotics biodegradation and metabolism

Reactions:
Acrylamide => Acrylic acid. Acrylic acid + Ammonia <=> Acrylamide + H2O (R05551, EC 3.5.1.4). Catalysed by amidase: T9R20_00620, T9R20_11825.
3-Vinylcatechol => 2-Hydroxy-6-oxoocta-2,4,7-trienoate. 3-Vinylcatechol + Oxygen <=> 2-Hydroxy-6-oxoocta-2,4,7-trienoate (R05404, EC 1.13.11.2). Catalysed by catechol 2,3-dioxygenase: T9R20_15620; catechol 2,3-dioxygenase: T9R20_16800.
2-Phenylacetamide => Phenylacetic acid. 2-Phenylacetamide + H2O <=> Phenylacetic acid + Ammonia (R02540, EC 3.5.1.4). Catalysed by amidase: T9R20_00620, T9R20_11825.
